Fructose and mannose metabolism - Odoribacter splanchnicus
KEGG pathway osp00051
Organism: Odoribacter splanchnicus (Prokaryotes > Bacteria > Bacteroidota > Odoribacter)
Genes are placed on KEGG's reference pathway by orthology. The organism may not use every step.
Class: Metabolism > Carbohydrate metabolism

## GDP-Man biosynthesis, Fru-6P => GDP-Man (module M01000, complete in this genome)
1. D-Fructose 6-phosphate <=> D-Mannose 6-phosphate. D-Mannose 6-phosphate <=> D-Fructose 6-phosphate (R00772, EC 5.3.1.8). Catalysed by mannose-6-phosphate isomerase: Odosp_3232.
2. D-Mannose 6-phosphate <=> D-Mannose 1-phosphate (R01818, EC 5.4.2.8). Catalysed by phosphomannomutase: Odosp_1839.
3. D-Mannose 1-phosphate => GDP-mannose. GTP + D-Mannose 1-phosphate <=> Diphosphate + GDP-mannose (R00885, EC 2.7.7.13). Catalysed by mannose-1-phosphate guanylyltransferase: Odosp_0464, Odosp_3345.

## Further reactions
D-Fructose => D-Fructose 6-phosphate. ATP + D-Fructose <=> ADP + D-Fructose 6-phosphate (R00760, EC 2.7.1.4). Catalysed by fructokinase: Odosp_0577.
D-Fructose 6-phosphate => D-Fructose 1,6-bisphosphate. ATP + D-Fructose 6-phosphate <=> ADP + D-Fructose 1,6-bisphosphate (R00756, EC 2.7.1.11). Catalysed by 6-phosphofructokinase 1: Odosp_0362; ATP-dependent phosphofructokinase / diphosphate-dependent phosphofructokinase: Odosp_0661, Odosp_3249.
D-Fructose 1,6-bisphosphate => D-Fructose 6-phosphate. D-Fructose 1,6-bisphosphate + H2O <=> D-Fructose 6-phosphate + Orthophosphate (R00762, EC 3.1.3.11). Catalysed by fructose-1,6-bisphosphatase I: Odosp_2479.
D-Fructose 6-phosphate <=> D-Fructose 1,6-bisphosphate. Diphosphate + D-Fructose 6-phosphate <=> Orthophosphate + D-Fructose 1,6-bisphosphate (R00764, EC 2.7.1.90). Catalysed by ATP-dependent phosphofructokinase / diphosphate-dependent phosphofructokinase: Odosp_0661, Odosp_3249.
D-Fructose 1,6-bisphosphate <=> D-Glyceraldehyde 3-phosphate. D-Fructose 1,6-bisphosphate <=> Glycerone phosphate + D-Glyceraldehyde 3-phosphate (R01068, EC 4.1.2.13). Catalysed by fructose-bisphosphate aldolase, class II: Odosp_2879; fructose-bisphosphate aldolase, class I: Odosp_0706.
D-Glyceraldehyde 3-phosphate <=> Glycerone phosphate (R01015, EC 5.3.1.1). Catalysed by triosephosphate isomerase (TIM): Odosp_1121.
D-Fructose 1-phosphate <=> Glycerone phosphate + D-Glyceraldehyde (R02568, EC 4.1.2.13). Catalysed by fructose-bisphosphate aldolase, class II: Odosp_2879; fructose-bisphosphate aldolase, class I: Odosp_0706.
D-Allose 6-phosphate <=> D-Allulose 6-phosphate (R09030, EC 5.3.1.6). Catalysed by ribose 5-phosphate isomerase B: Odosp_2846.

## Modules complete in this genome
GDP-Man biosynthesis, Fru-6P => GDP-Man (M01000)
